# Butanoate metabolism - Anoxybacter fermentans
KEGG pathway aft00650
Organism: Anoxybacter fermentans (Prokaryotes > Bacteria > Clostridia > Anoxybacter)
Projected from a reference pathway through KEGG orthologs, so not all of it need apply to this organism.
Only part of this genome's gene assignments is listed here.
Class: Metabolism > Carbohydrate metabolism

## Reactions
* Acetoacetyl-CoA <=> Acetoacetate. Acetoacetyl-CoA + Acetate <=> Acetoacetate + Acetyl-CoA (R01359, EC 2.8.3.8). Catalysed by acetate CoA/acetoacetate CoA-transferase beta subunit: BBF96_12040.
* Pyruvate => Acetyl-CoA. 2 Reduced ferredoxin + Acetyl-CoA + CO2 + 2 H+ <=> 2 Oxidized ferredoxin + Pyruvate + CoA (R01196, EC 1.2.7.1, 1.2.7.11). Catalysed by pyruvate ferredoxin oxidoreductase alpha subunit: porA (BBF96_14030); 2-oxoglutarate/2-oxoacid ferredoxin oxidoreductase subunit alpha: BBF96_05065, BBF96_08635; 2-oxoglutarate/2-oxoacid ferredoxin oxidoreductase subunit beta: BBF96_05060, BBF96_08630.
* Butanoyl-CoA <=> Butanoic acid. Butanoyl-CoA + Acetate <=> Butanoic acid + Acetyl-CoA (R01179, EC 2.8.3.8). Catalysed by acetate CoA/acetoacetate CoA-transferase beta subunit: BBF96_12040.
* Butanoic acid <=> Butanoylphosphate. ATP + Butanoic acid <=> ADP + Butanoylphosphate (R01688, EC 2.7.2.7). Catalysed by butyrate kinase: BBF96_08660.
* Crotonoyl-CoA <=> (S)-3-Hydroxybutanoyl-CoA. (S)-3-Hydroxybutanoyl-CoA <=> Crotonoyl-CoA + H2O (R03026, EC 4.2.1.150). Catalysed by short-chain-enoyl-CoA hydratase: BBF96_12025.
* (S)-3-Hydroxybutanoyl-CoA <=> Acetoacetyl-CoA. (S)-3-Hydroxybutanoyl-CoA + NADP+ <=> Acetoacetyl-CoA + NADPH + H+ (R01976, EC 1.1.1.157). Catalysed by 3-hydroxybutyryl-CoA dehydrogenase: BBF96_12030.
* Glutaconyl-1-CoA => Crotonoyl-CoA. Glutaconyl-1-CoA <=> Crotonoyl-CoA + CO2 (R03028, EC 1.3.8.6, 7.2.4.5). Catalysed by carboxybiotin decarboxylase: BBF96_03160, BBF96_04275, BBF96_05015; glutaconyl-CoA/methylmalonyl-CoA decarboxylase subunit gamma: BBF96_03155, BBF96_04270, BBF96_05020; glutaconyl-CoA/methylmalonyl-CoA decarboxylase subunit delta: BBF96_05025.
